Transport, extracellular in Bartonella australis Aust NH1
Subsystem of EMBL GEMs Bartonella australis Aust NH1, a genome-scale metabolic model of Bartonella australis Aust NH1. It holds 24 reactions and 11 genes.
The model file names no subsystems; reactions are grouped by the subsystem or pathway that their identifiers have in BiGG, VMH, KEGG or MetaCyc, so a group may be only a fragment of its pathway.

1. Acetaldehyde reversible transport
   Acetaldehyde [extracellular space] <-> Acetaldehyde [cytosol]
   Genes: none (spontaneous)

2. L alanine reversible transport via proton symport
   L-Alanine [extracellular space] + H+ [extracellular space] <-> L-Alanine [cytosol] + H+ [cytosol]
   Genes: WP_015398192.1

3. D arabinose reversible transport
   D Arabinose [extracellular space] <-> D Arabinose [cytosol]

4. ARGtiDF
   L-Arginine [extracellular space] <-> L-Arginine [cytosol]

5. Butyrate transport via proton symport, reversible
   Butyrate (n-C4:0) [extracellular space] + H+ [extracellular space] <-> Butyrate (n-C4:0) [cytosol] + H+ [cytosol]

6. Benzoate transport (diffusion)
   Benzoate [extracellular space] <-> Benzoate [cytosol]
   Genes: none (spontaneous)

7. Choline transport via proton symport
   Choline [extracellular space] + H+ [extracellular space] <-> Choline [cytosol] + H+ [cytosol]

8. CO2 transporter via diffusion
   CO2 [extracellular space] <-> CO2 [cytosol]
   Genes: none (spontaneous)

9. Fructose transport via PEP:Pyr PTS (f6p generating)
   Phosphoenolpyruvate [cytosol] + D-Fructose [extracellular space] -> D-Fructose 6-phosphate [cytosol] + Pyruvate [cytosol]

10. Glycolate transport via proton symport, reversible
   Glycolate [extracellular space] + H+ [extracellular space] <-> Glycolate [cytosol] + H+ [cytosol]

11. Glycine reversible transport via proton symport
   Glycine [extracellular space] + H+ [extracellular space] <-> Glycine [cytosol] + H+ [cytosol]
   Genes: WP_015398192.1

12. H2O transport via diffusion
   H2O [extracellular space] <-> H2O [cytosol]
   Genes: none (spontaneous)

13. H2St
   Hydrogen sulfide [extracellular space] <-> Hydrogen sulfide [cytosol]
   Genes: none (spontaneous)

14. L-idonate transport via proton symport, reversible, EC 3.6.3
   H+ [extracellular space] + L-Idonate [extracellular space] <-> H+ [cytosol] + L-Idonate [cytosol]

15. Potassium reversible transport  via proton symport
   H+ [extracellular space] + Potassium [extracellular space] -> H+ [cytosol] + Potassium [cytosol]
   Genes: WP_015398254.1

16. Methanol diffusion
   Methanol [extracellular space] <-> Methanol [cytosol]

17. Sodium proton antiporter  HNA is 11
   Sodium [cytosol] + H+ [extracellular space] -> H+ [cytosol] + Sodium [extracellular space]
   Genes: WP_015397725.1 or WP_015398634.1 or WP_015398635.1 or WP_015398637.1 or WP_015398638.1 or WP_015398639.1

18. Ammonia reversible transport
   Ammonium [extracellular space] <-> Ammonium [cytosol]
   Genes: none (spontaneous)

19. O2 transport  diffusion
   O2 [extracellular space] <-> O2 [cytosol]
   Genes: none (spontaneous)

20. SO4t4 2
   2 Sodium [extracellular space] + Sulfate [extracellular space] -> 2 Sodium [cytosol] + Sulfate [cytosol]
   Genes: WP_015397727.1

21. Spermidine transport out via proton antiport
   Spermidine [cytosol] + H+ [extracellular space] -> H+ [cytosol] + Spermidine [extracellular space]
   Genes: WP_051039117.1

22. Succinate transport via proton symport
   H+ [extracellular space] + Succinate [extracellular space] <-> H+ [cytosol] + Succinate [cytosol]

23. Alpha ketoglutaratemalate transporter
   2-Oxoglutarate [cytosol] + L-Malate [extracellular space] <-> L-Malate [cytosol] + 2-Oxoglutarate [extracellular space]

24. 2 oxoglutarate reversible transport via symport
   2-Oxoglutarate [extracellular space] + H+ [extracellular space] <-> 2-Oxoglutarate [cytosol] + H+ [cytosol]
   Genes: WP_015398205.1